MapMan bin: Chromatin organisation > post-translational histone modification > histone acetylation > NuA4 histone acetyltransferase complex > Piccolo module
Species: Malus domestica
Database: MapMan bin assignment (PLAZA 5.0)
Identifier: 12.3.1.1.1
Parent bin: Chromatin organisation > post-translational histone modification > histone acetylation > NuA4 histone acetyltransferase complex
Child terms with annotated genes: Chromatin organisation > post-translational histone modification > histone acetylation > NuA4 histone acetyltransferase complex > Piccolo module > component EPL1 (2); Chromatin organisation > post-translational histone modification > histone acetylation > NuA4 histone acetyltransferase complex > Piccolo module > component EAF6 (2); Chromatin organisation > post-translational histone modification > histone acetylation > NuA4 histone acetyltransferase complex > Piccolo module > acetyltransferase component HAM (2); Chromatin organisation > post-translational histone modification > histone acetylation > NuA4 histone acetyltransferase complex > Piccolo module > methylation reader component ING1 (2)

Chromatin organisation > post-translational histone modification > histone acetylation > NuA4 histone acetyltransferase complex > Piccolo module > component EPL1 (2):
MD17G1156900 MD09G1170200

Chromatin organisation > post-translational histone modification > histone acetylation > NuA4 histone acetyltransferase complex > Piccolo module > component EAF6 (2):
- MD05G1197800
- MD10G1184400

Chromatin organisation > post-translational histone modification > histone acetylation > NuA4 histone acetyltransferase complex > Piccolo module > acetyltransferase component HAM (2):
MD08G1173300 MD15G1358600

Chromatin organisation > post-translational histone modification > histone acetylation > NuA4 histone acetyltransferase complex > Piccolo module > methylation reader component ING1 (2):
MD13G1230600 MD14G1002200
